Organism: Digitaria exilis
Source: MapMan bin assignment (PLAZA 5.0)

Methylthioalkylmalate isomerase heterodimer (3):
Dexi1A01G0002420, Dexi1A01G0022270, Dexi1B01G0002370

Methylthioalkylmalate dehydrogenase (2):
Dexi7A01G0023810, Dexi7B01G0024410

Benzenic and indolic core structure (2):
Dexi4A01G0015730, Dexi4B01G0015660

Gamma-glutamyl peptidase (8):
Dexi1B01G0006120, Dexi1A01G0006410, Dexi2B01G0016880, Dexi1B01G0006150, Dexi9A01G0013050, Dexi9B01G0015400, Dexi2A01G0017950, Dexi1A01G0006440

MapMan bin: Clade-specific metabolism > Brassicaceae > glucosinolate biosynthesis
Identifier: 30.1.1
Parent bin: Clade-specific metabolism > Brassicaceae
Child terms with annotated genes: Clade-specific metabolism > Brassicaceae > glucosinolate biosynthesis > methylthioalkylmalate isomerase heterodimer (3); Clade-specific metabolism > Brassicaceae > glucosinolate biosynthesis > methylthioalkylmalate dehydrogenase (IPMDH) (2); Clade-specific metabolism > Brassicaceae > glucosinolate biosynthesis > benzenic and indolic core structure (2); Clade-specific metabolism > Brassicaceae > glucosinolate biosynthesis > gamma-glutamyl peptidase (8)
